MapMan bin: Photosynthesis > photorespiration > hydroxypyruvate reductase activities
Species: Medicago truncatula
Database: MapMan bin assignment (PLAZA 5.0)
Identifier: 1.3.6
Parent bin: Photosynthesis > photorespiration
Child terms with annotated genes: Photosynthesis > photorespiration > hydroxypyruvate reductase activities > peroxisomal hydroxypyruvate reductase (HPR1) (1); Photosynthesis > photorespiration > hydroxypyruvate reductase activities > non-peroxisomal hydroxypyruvate reductase (HPR) (9)

Photosynthesis > photorespiration > hydroxypyruvate reductase activities > peroxisomal hydroxypyruvate reductase (HPR1) (1):
- Medtr1g112510

Photosynthesis > photorespiration > hydroxypyruvate reductase activities > non-peroxisomal hydroxypyruvate reductase (HPR) (9):
Medtr8g033390, Medtr2g101840, Medtr4g012960, Medtr4g013135, Medtr7g075830, Medtr4g013090, Medtr4g013100, Medtr8g033410, Medtr8g033400
